(S)-3-hydroxy-3-methylglutaryl-CoA degradation in Dimorphilus gyrociliatus

Class: Metabolic intermediate metabolism. Proteins placed by automatic annotation (unreviewed entries).

Sub-pathway: acetoacetate from (S)-3-hydroxy-3-methylglutaryl-CoA
Step 1 of 1: hydroxymethylglutaryl-CoA lyase (EC 4.1.3.4). Genes: DGYR_LOCUS3485 (A0A7I8VJB5)
  (3S)-3-hydroxy-3-methylglutaryl-CoA = acetoacetate + acetyl-CoA [RHEA:24404]
